Organism: Calorimonas adulescens. Proteins placed by automatic annotation (unreviewed entries).

Sub-pathway: 2-hydroxy-3-oxobutyl phosphate from D-ribulose 5-phosphate
Step 1 of 1: 3,4-dihydroxy-2-butanone-4-phosphate synthase (EC 4.1.99.12); GTP cyclohydrolase II (EC 3.5.4.25). Genes: ribBA (FWJ32_05425, A0A5D8QDK4)
  D-ribulose 5-phosphate = (2S)-2-hydroxy-3-oxobutyl phosphate + formate + H(+) [RHEA:18457]
  GTP + 4 H2O = 2,5-diamino-6-hydroxy-4-(5-phosphoribosylamino)-pyrimidine + formate + 2 phosphate + 3 H(+) [RHEA:23704]

Sub-pathway: 5-amino-6-(D-ribitylamino)uracil from GTP
Step 2 of 4: diaminohydroxyphosphoribosylaminopyrimidine deaminase (EC 3.5.4.26); 5-amino-6-(5-phosphoribosylamino)uracil reductase (EC 1.1.1.193). Genes: ribD (FWJ32_05415, A0A5D8QCP5)
  2,5-diamino-6-hydroxy-4-(5-phosphoribosylamino)-pyrimidine + H2O + H(+) = 5-amino-6-(5-phospho-D-ribosylamino)uracil + NH4(+) [RHEA:21868]
  5-amino-6-(5-phospho-D-ribitylamino)uracil + NADP(+) = 5-amino-6-(5-phospho-D-ribosylamino)uracil + NADPH + H(+) [RHEA:17845]

Sub-pathway: riboflavin from 2-hydroxy-3-oxobutyl phosphate and 5-amino-6-(D-ribitylamino)uracil
Step 1 of 2: 6,7-dimethyl-8-ribityllumazine synthase (EC 2.5.1.78). Genes: ribH (FWJ32_05430, A0A5D8QGR9)
  (2S)-2-hydroxy-3-oxobutyl phosphate + 5-amino-6-(D-ribitylamino)uracil = 6,7-dimethyl-8-(1-D-ribityl)lumazine + phosphate + 2 H2O + H(+) [RHEA:26152]

Pathway: riboflavin biosynthesis (cofactor biosynthesis) in Calorimonas adulescens.
